O-Antigen nucleotide sugar biosynthesis - Persicimonas caeni
KEGG pathway pcay00541
Organism: Persicimonas caeni (Prokaryotes > Bacteria > Deltaproteobacteria > Persicimonas)
Derived from the reference map by orthology, which does not show that the pathway is active here.
Class: Metabolism > Glycan biosynthesis and metabolism

[dTDP-L-Rha biosynthesis, Glc-1P => dTDP-L-Rha (module M00793, complete in this genome)]
Step 1: D-Glucose 1-phosphate => dTDP-glucose. dTTP + D-Glucose 1-phosphate <=> Diphosphate + dTDP-glucose (R02328, EC 2.7.7.24). Catalysed by glucose-1-phosphate thymidylyltransferase: rfbA (FRD00_13310).
Step 2: dTDP-glucose => dTDP-4-oxo-6-deoxy-D-glucose. dTDP-glucose <=> dTDP-4-oxo-6-deoxy-D-glucose + H2O (R06513, EC 4.2.1.46). Catalysed by dTDP-glucose 4,6-dehydratase: rfbB (FRD00_13305).
Step 3: dTDP-4-oxo-6-deoxy-D-glucose <=> dTDP-4-dehydro-beta-L-rhamnose (R06514, EC 5.1.3.13). Catalysed by dTDP-4-dehydrorhamnose 3,5-epimerase: rfbC (FRD00_13300).
Step 4: dTDP-4-dehydro-beta-L-rhamnose => dTDP-L-rhamnose. dTDP-L-rhamnose + NADP+ <=> dTDP-4-dehydro-beta-L-rhamnose + NADPH + H+ (R02777, EC 1.1.1.133). Catalysed by dTDP-4-dehydrorhamnose reductase: rfbD (FRD00_13285).

[GDP-L-Fuc biosynthesis, GDP-Man => GDP-L-Fuc (module M01016, complete in this genome)]
Step 1: GDP-mannose => GDP-4-dehydro-6-deoxy-D-mannose. GDP-mannose <=> GDP-4-dehydro-6-deoxy-D-mannose + H2O (R00888, EC 4.2.1.47). Catalysed by GDPmannose 4,6-dehydratase: gmd (FRD00_13350).
Step 2: GDP-4-dehydro-6-deoxy-D-mannose => GDP-L-fucose. GDP-L-fucose + NADP+ <=> GDP-4-dehydro-6-deoxy-D-mannose + NADPH + H+ (R05692, EC 1.1.1.271). Catalysed by GDP-L-fucose synthase: FRD00_13345.

[UDP-ManNAcA biosynthesis, UDP-GlcNAc => UDP-ManNAcA (module M01014, complete in this genome)]
Step 1: UDP-N-acetyl-alpha-D-glucosamine <=> UDP-N-acetyl-D-mannosamine (R00420, EC 5.1.3.14). Catalysed by UDP-N-acetylglucosamine 2-epimerase (non-hydrolysing): FRD00_13335.
Step 2: UDP-N-acetyl-D-mannosamine => UDP-N-acetyl-D-mannosaminouronate. UDP-N-acetyl-D-mannosamine + 2 NAD+ + H2O <=> UDP-N-acetyl-D-mannosaminouronate + 2 NADH + 2 H+ (R03317, EC 1.1.1.336). Catalysed by UDP-N-acetyl-D-mannosaminuronic acid dehydrogenase: FRD00_13330.

[UDP-GalNAcA biosynthesis, UDP-GlcNAc => UDP-GalNAcA (module M01036, partly present)]
Step 1: UDP-N-acetyl-alpha-D-glucosamine => UDP-N-acetyl-2-amino-2-deoxy-D-glucuronate. UDP-N-acetyl-alpha-D-glucosamine + 2 NAD+ + H2O <=> UDP-N-acetyl-2-amino-2-deoxy-D-glucuronate + 2 NADH + 2 H+ (R00421, EC 1.1.1.136). Catalysed by UDP-N-acetyl-D-glucosamine dehydrogenase: FRD00_13325, FRD00_13365.
Step 2: UDP-N-acetyl-2-amino-2-deoxy-D-glucuronate <=> UDP-N-acetyl-D-galactosaminuronic acid (R08706, EC 5.1.3.45). Catalysed by UDP-N-acetylglucosamine/UDP-N-acetyl-alpha-D-glucosaminouronate 4-epimerase: FRD00_15575.
Step 3: From the substrate of step 1: UDP-N-acetyl-alpha-D-glucosamine <=> UDP-N-acetyl-D-galactosamine (R00418, EC 5.1.3.7). Catalysed by UDP-N-acetylglucosamine/UDP-N-acetyl-alpha-D-glucosaminouronate 4-epimerase: FRD00_15575.
Step 4: UDP-N-acetyl-D-galactosamine => UDP-N-acetyl-D-galactosaminuronic acid. Reaction R06894. No gene is listed for this step.

[UDP-ManNAc3NAcA biosynthesis, UDP-GlcNAc => UDP-ManNAc3NAcA (module M01035, partly present)]
Step 1: UDP-N-acetyl-alpha-D-glucosamine => UDP-N-acetyl-2-amino-2-deoxy-D-glucuronate. Reaction R00421 (FRD00_13325, FRD00_13365), as in step 1 of module M01036.
Step 2: UDP-N-acetyl-2-amino-2-deoxy-D-glucuronate => UDP-2-acetamido-2-deoxy-alpha-D-ribo-hex-3-uluronate. UDP-N-acetyl-2-amino-2-deoxy-D-glucuronate + NAD+ <=> UDP-2-acetamido-2-deoxy-alpha-D-ribo-hex-3-uluronate + NADH + H+ (R10140, EC 1.1.1.335). Catalysed by UDP-N-acetyl-2-amino-2-deoxyglucuronate dehydrogenase: FRD00_13475.
Step 3: UDP-2-acetamido-2-deoxy-alpha-D-ribo-hex-3-uluronate => UDP-2-acetamido-3-amino-2,3-dideoxy-alpha-D-glucuronate. Reaction R10141. No gene is listed for this step.
Step 4: UDP-2-acetamido-3-amino-2,3-dideoxy-alpha-D-glucuronate => UDP-2,3-diacetamido-2,3-dideoxy-alpha-D-glucuronate. Acetyl-CoA + UDP-2-acetamido-3-amino-2,3-dideoxy-alpha-D-glucuronate <=> CoA + UDP-2,3-diacetamido-2,3-dideoxy-alpha-D-glucuronate (R10100, EC 2.3.1.201). Catalysed by UDP-2-acetamido-3-amino-2,3-dideoxy-glucuronate N-acetyltransferase: FRD00_13470.
Step 5: UDP-2,3-diacetamido-2,3-dideoxy-alpha-D-glucuronate => UDP-2,3-diacetamido-2,3-dideoxy-alpha-D-mannuronate. Reaction R09600. No gene is listed for this step.

[Further reactions]
- UDP-glucose => UDP-glucuronate. UDP-glucose + H2O + 2 NAD+ <=> UDP-glucuronate + 2 NADH + 2 H+ (R00286, EC 1.1.1.22). Catalysed by UDPglucose 6-dehydrogenase: FRD00_18905.
- CDP-3,6-dideoxy-D-glucose <=> CDP-3,6-dideoxy-D-mannose (R04266, EC 5.1.3.10). Catalysed by CDP-paratose 2-epimerase: FRD00_19535.
- D-Mannose 1-phosphate <=> GDP-mannose. GTP + D-Mannose 1-phosphate <=> Diphosphate + GDP-mannose (R00885, EC 2.7.7.13). Catalysed by mannose-1-phosphate guanylyltransferase: FRD00_00365.
- D-Glucose 1-phosphate <=> UDP-glucose. UTP + D-Glucose 1-phosphate <=> Diphosphate + UDP-glucose (R00289, EC 2.7.7.9). Catalysed by UTP--glucose-1-phosphate uridylyltransferase: galU (FRD00_03735), FRD00_03825.
- N-Acetyl-alpha-D-glucosamine 1-phosphate => UDP-N-acetyl-alpha-D-glucosamine. UTP + N-Acetyl-alpha-D-glucosamine 1-phosphate <=> Diphosphate + UDP-N-acetyl-alpha-D-glucosamine (R00416, EC 2.7.7.23). Catalysed by bifunctional UDP-N-acetylglucosamine pyrophosphorylase / glucosamine-1-phosphate N-acetyltransferase: glmU (FRD00_17340).

[Other genes on the map]
- FRD00_18070: NAD-dependent epimerase/dehydratase family protein [K01784; EC 5.1.3.2]
- galE (FRD00_28640): UDP-glucose 4-epimerase GalE [K01784; EC 5.1.3.2]
- FRD00_00165: SDR family oxidoreductase [K01784; EC 5.1.3.2]
- FRD00_24290: hypothetical protein [K01809; EC 5.3.1.8]

[Modules complete in this genome]
- dTDP-L-Rha biosynthesis, Glc-1P => dTDP-L-Rha (M00793)
- GDP-L-Fuc biosynthesis, GDP-Man => GDP-L-Fuc (M01016)
- UDP-ManNAcA biosynthesis, UDP-GlcNAc => UDP-ManNAcA (M01014)
